Pyridoxine 5'-phosphate biosynthesis in Chelatococcus caeni

Class: Cofactor biosynthesis. Proteins placed by automatic annotation (unreviewed entries).

Sub-pathway: pyridoxine 5'-phosphate from D-erythrose 4-phosphate
Step 4 of 5: 4-hydroxythreonine-4-phosphate dehydrogenase (EC 1.1.1.262). Genes: pdxA (GGR16_000675, A0A840BWE9)
  4-(phosphooxy)-L-threonine + NAD(+) = 3-amino-2-oxopropyl phosphate + CO2 + NADH [RHEA:32275]
Step 5 of 5: pyridoxine 5'-phosphate synthase (EC 2.6.99.2). Genes: pdxJ (GGR16_000886, A0A840BS93)
  3-amino-2-oxopropyl phosphate + 1-deoxy-D-xylulose 5-phosphate = pyridoxine 5'-phosphate + phosphate + 2 H2O + H(+) [RHEA:15265]
